EMBL GEMs Shimwellia blattae DSM 4481 NBRC 105725: Purine and Pyrimidine Biosynthesis
Organism: Shimwellia blattae DSM 4481 NBRC 105725
24 reactions and 23 genes.
The model file names no subsystems; reactions are grouped by the subsystem or pathway that their identifiers have in BiGG, VMH, KEGG or MetaCyc, so a group may be only a fragment of its pathway.

1. Phosphoribosylaminoimidazole carboxylase (mutase rxn) (AIRC3), EC 5.4.99.18
   5-amino-1-(5-phospho-D-ribosyl)imidazole-4-carboxylate <-> 5-phosphoribosyl-5-carboxyaminoimidazole  (cytosol)
   Genes: WP_002439039.1

2. Aspartate carbamoyltransferase (ASPCT), EC 2.1.3.2
   L-Aspartate + Carbamoyl phosphate -> N-Carbamoyl-L-aspartate + H+ + Phosphate  (cytosol)
   Genes: WP_002441746.1 or (WP_002441744.1 and WP_002441746.1)

3. Dihydroorotase (DHORTS), EC 3.5.2.3
   (S)-Dihydroorotate + H2O <-> N-Carbamoyl-L-aspartate + H+  (cytosol)
   Genes: WP_002440207.1

4. CTP synthase (glutamine) (CTPS2), EC 6.3.4.2
   ATP + L-Glutamine + H2O + UTP -> ADP + CTP + L-Glutamate + 2 H+ + Phosphate  (cytosol)
   Genes: WP_002442416.1

5. Dihydoorotic acid dehydrogenase (quinone8) (DHORD2)
   (S)-Dihydroorotate + Ubiquinone-8 -> Orotate + Ubiquinol-8  (cytosol)
   Genes: WP_002439585.1

6. Orotate phosphoribosyltransferase (ORPT), EC 2.4.2.10
   Orotidine 5'-phosphate + Diphosphate <-> Orotate + 5-Phospho-alpha-D-ribose 1-diphosphate  (cytosol)
   Genes: WP_002442556.1

7. Glutamine phosphoribosyldiphosphate amidotransferase (GLUPRT), EC 2.4.2.14
   L-Glutamine + H2O + 5-Phospho-alpha-D-ribose 1-diphosphate -> L-Glutamate + Diphosphate + 5-Phospho-beta-D-ribosylamine  (cytosol)
   Genes: WP_002439717.1

8. Phosphoribosylglycinamide synthase (PRAGSr), EC 6.3.4.13
   ATP + Glycine + 5-Phospho-beta-D-ribosylamine <-> ADP + N1-(5-Phospho-D-ribosyl)glycinamide + H+ + Phosphate  (cytosol)
   Genes: WP_002445241.1

9. Phosphoribosylglycinamide formyltransferase (GARFT), EC 2.1.2.2
   10-Formyltetrahydrofolate + N1-(5-Phospho-D-ribosyl)glycinamide <-> N2-Formyl-N1-(5-phospho-D-ribosyl)glycinamide + H+ + 5,6,7,8-Tetrahydrofolate  (cytosol)
   Genes: WP_002441305.1

10. Phosphoribosylformylglycinamidine synthase (PRFGS), EC 6.3.5.3
   ATP + N2-Formyl-N1-(5-phospho-D-ribosyl)glycinamide + L-Glutamine + H2O -> ADP + 2-(Formamido)-N1-(5-phospho-D-ribosyl)acetamidine + L-Glutamate + H+ + Phosphate  (cytosol)
   Genes: WP_034920274.1

11. Phosphoribosylaminoimidazole synthase (PRAIS), EC 6.3.3.1
   ATP + 2-(Formamido)-N1-(5-phospho-D-ribosyl)acetamidine -> ADP + 5-amino-1-(5-phospho-D-ribosyl)imidazole + 2 H+ + Phosphate  (cytosol)
   Genes: WP_002441303.1

12. Phosphoribosylaminoimidazole carboxylase (AIRC2), EC 6.3.4.18
   5-amino-1-(5-phospho-D-ribosyl)imidazole + ATP + Bicarbonate -> 5-phosphoribosyl-5-carboxyaminoimidazole + ADP + H+ + Phosphate  (cytosol)
   Genes: WP_002439038.1

13. Phosphoribosylaminoimidazolecarboxamide formyltransferase (AICART), EC 2.1.2.3
   10-Formyltetrahydrofolate + 5-Amino-1-(5-Phospho-D-ribosyl)imidazole-4-carboxamide <-> 5-Formamido-1-(5-phospho-D-ribosyl)imidazole-4-carboxamide + 5,6,7,8-Tetrahydrofolate  (cytosol)
   Genes: WP_002445239.1

14. IMP cyclohydrolase (IMPC), EC 3.5.4.10
   H2O + IMP <-> 5-Formamido-1-(5-phospho-D-ribosyl)imidazole-4-carboxamide  (cytosol)
   Genes: WP_002445239.1

15. GAR transformylase-T (GART), EC 2.1.2.-
   ATP + Formate + N1-(5-Phospho-D-ribosyl)glycinamide -> ADP + N2-Formyl-N1-(5-phospho-D-ribosyl)glycinamide + H+ + Phosphate  (cytosol)
   Genes: WP_002440352.1

16. Dihydroorotic acid (menaquinone-8) (DHORD5)
   (S)-Dihydroorotate + Menaquinone 8 -> Menaquinol 8 + Orotate  (cytosol)
   Genes: WP_002439585.1

17. Orotidine-5'-phosphate decarboxylase (OMPDC), EC 4.1.1.23
   H+ + Orotidine 5'-phosphate -> CO2 + UMP  (cytosol)
   Genes: WP_002443113.1

18. Phosphoribosylaminoimidazolesuccinocarboxamide synthase (PRASCSi), EC 6.3.2.6
   5-amino-1-(5-phospho-D-ribosyl)imidazole-4-carboxylate + L-Aspartate + ATP -> (S)-2-[5-Amino-1-(5-phospho-D-ribosyl)imidazole-4-carboxamido]succinate + ADP + H+ + Phosphate  (cytosol)
   Genes: WP_002441281.1 or WP_002445318.1

19. Adenylosuccinate lyase (ADSL2r), EC 4.3.2.2
   (S)-2-[5-Amino-1-(5-phospho-D-ribosyl)imidazole-4-carboxamido]succinate <-> 5-Amino-1-(5-Phospho-D-ribosyl)imidazole-4-carboxamide + Fumarate  (cytosol)
   Genes: WP_002440281.1

20. Adenylsuccinate lyase (ADSL1r), EC 4.3.2.2
   N6-(1,2-Dicarboxyethyl)-AMP <-> AMP + Fumarate  (cytosol)
   Genes: WP_002440281.1

21. Adenylosuccinate synthase (ADSS), EC 6.3.4.4
   L-Aspartate + GTP + IMP -> N6-(1,2-Dicarboxyethyl)-AMP + GDP + 2 H+ + Phosphate  (cytosol)
   Genes: WP_002441618.1

22. GMP reductase (GMPR), EC 1.7.1.7
   GMP + 2 H+ + Nicotinamide adenine dinucleotide phosphate - reduced -> IMP + Nicotinamide adenine dinucleotide phosphate + Ammonium  (cytosol)
   Genes: WP_002464033.1

23. IMP dehydrogenase (IMPD), EC 1.1.1.205
   H2O + IMP + Nicotinamide adenine dinucleotide -> H+ + Nicotinamide adenine dinucleotide - reduced + Xanthosine 5'-phosphate  (cytosol)
   Genes: WP_002441321.1

24. GMP synthase (GMPS2), EC 6.3.5.2
   ATP + L-Glutamine + H2O + Xanthosine 5'-phosphate -> AMP + L-Glutamate + GMP + 2 H+ + Diphosphate  (cytosol)
   Genes: WP_002441319.1